Polynucleobacter tropicus MWH-UH21B
===================================

Carbohydrate-active enzymes of this genome, by CAZy family (locus or protein name [GenBank protein]).
Taxonomy ID: 1743174
Lineage: cellular organisms; Bacteria; Pseudomonadati; Pseudomonadota; Betaproteobacteria; Burkholderiales; Burkholderiaceae; Polynucleobacter
Glycoside Hydrolases (GH) in 8 proteins; GlycosylTransferases (GT) in 29 proteins; Carbohydrate Esterases (CE) in 1 proteins; Carbohydrate-Binding Modules (CBM) in 1 proteins

GH3 (1): DCO17_02150 [QKM64135.1]
GH23 (4): DCO17_01885 [QKM64087.1]; DCO17_08195 [QKM65216.1]; DCO17_04905 [QKM64632.1]; DCO17_09955 [QKM65534.1]
GH33 (1): DCO17_04235 [QKM64512.1]
GH102 (1): DCO17_00785 [QKM63888.1]
GH103 (1): DCO17_02540 [QKM64205.1]
GT2 (7): DCO17_02255 [QKM64154.1]; DCO17_01720 [QKM64057.1]; DCO17_01600 [QKM64037.1]; DCO17_03660 [QKM64414.1]; DCO17_01730 [QKM64059.1]; DCO17_03655 [QKM64413.1]; DCO17_03390 [QKM64364.1]
GT4 (4): DCO17_08215 [QKM65219.1]; DCO17_01685 (fragment) [QKM64052.1]; DCO17_01675 [QKM64050.1]; DCO17_01680 [QKM64051.1]
GT9 (4): DCO17_07385 [QKM65070.1]; DCO17_03650 [QKM64412.1]; DCO17_01325 (WaaC) [QKM63987.1]; DCO17_09090 (WaaF) [QKM65378.1]
GT10 (1): DCO17_01290 [QKM63981.1]
GT19 (1): DCO17_07500 (LpxB) [QKM65727.1]
GT25 (1): DCO17_01285 [QKM63980.1]
GT28 (1): DCO17_00870 (MurG) [QKM63903.1]
GT30 (1): DCO17_08970 [QKM65356.1]
GT41 (1): DCO17_03190 [QKM64326.1]
GT51 (2): DCO17_00500 [QKM63838.1]; DCO17_01130 (MtgA) [QKM63952.1]
GT83 (1): DCO17_02265 [QKM64156.1]
GT104 (1): DCO17_02160 (EarP) [QKM64137.1]
GT119 (2): DCO17_00865 (FtsW) [QKM63902.1]; DCO17_10085 [QKM65557.1]
GTnc (2): DCO17_01700 [QKM64055.1]; DCO17_01275 (fragment) [QKM65626.1]
CE11 (1): DCO17_00905 [QKM63910.1]
CBM50 (1): DCO17_06555 [QKM64919.1]